Propanoate metabolism in Babesia bovis T2Bo
Subsystem of Path2Models BMID000000140622, a genome-scale metabolic model of Babesia bovis T2Bo. It holds 5 reactions and 4 genes.
The model assigns no subsystems; reactions are grouped by the KEGG pathway of their KEGG reaction, so a group may be only a fragment of its pathway. Arrows are two-way because the pipeline did not curate directions.

1. Acetyl-CoA:acetyl-CoA C-acetyltransferase (MNXR341_i), EC 2.3.1.16, 2.3.1.9
   CoA + acetoacetyl-CoA(4-) ⇌ 2 acetyl-CoA(4-)  (intracellular)
   Genes: BBOV_I002980

2. Propionyladenylate:CoA propionyltransferase (MNXR5630_i), EC 6.2.1.1, 6.2.1.17
   H(+) + AMP + propionyl-CoA(4-) ⇌ CoA + propanoyl-AMP(1-)  (intracellular)
   Genes: BBOV_II003630

3. ATP:propanoate adenylyltransferase (MNXR5887_i), EC 2.8.3.1, 6.2.1.1, 6.2.1.17
   H(+) + ATP + propionate ⇌ diphosphate(3-) + propanoyl-AMP(1-)  (intracellular)
   Genes: BBOV_II003630

4. Succinate:CoA ligase (ADP-forming) (MNXR4958_i), EC 6.2.1.4, 6.2.1.5
   ADP + phosphate + succinyl-CoA(5-) ⇌ CoA + succinate(2-) + ATP  (intracellular)
   Genes: BBOV_III007780 or BBOV_IV010490

5. Succinate:CoA ligase (GDP-forming) (MNXR55927_i), EC 6.2.1.4
   H(+) + CoA + succinate(2-) + GTP ⇌ GDP(2-) + phosphate + succinyl-CoA(5-)  (intracellular)
   Genes: BBOV_III007780 or BBOV_IV010490